Organism: Oceanibaculum pacificum. Proteins placed by automatic annotation (unreviewed entries).

Member: dTDP-4-dehydrorhamnose 3,5-epimerase (EC 5.1.3.13). Genes: AUP43_05155 (A0A154WF91), AUP43_04445 (A0A154WGH5)
  dTDP-4-dehydro-6-deoxy-alpha-D-glucose = dTDP-4-dehydro-beta-L-rhamnose [RHEA:16969]
Member: dTDP-4-dehydrorhamnose reductase (EC 1.1.1.133). Genes: AUP43_04455 (A0A154WGE7)
  dTDP-beta-L-rhamnose + NADP(+) = dTDP-4-dehydro-beta-L-rhamnose + NADPH + H(+) [RHEA:21796]

Pathway: dTDP-L-rhamnose biosynthesis (carbohydrate biosynthesis) in Oceanibaculum pacificum.
